EMBL GEMs Myroides odoratus DSM 2801: Tyrosine, Tryptophan, and Phenylalanine Metabolism
Organism: Myroides odoratus DSM 2801
13 reactions and 11 genes.
The model file names no subsystems; reactions are grouped by the subsystem or pathway that their identifiers have in BiGG, VMH, KEGG or MetaCyc, so a group may be only a fragment of its pathway.

- D-Erythrose 4-phosphate + H2O + Phosphoenolpyruvate → 2-Dehydro-3-deoxy-D-arabino-heptonate 7-phosphate + Phosphate in the cytosol. 3-deoxy-D-arabino-heptulosonate 7-phosphate synthetase (EC 2.5.1.54), encoded by I6I88_RS01890.
- 2-Dehydro-3-deoxy-D-arabino-heptonate 7-phosphate → 3-Dehydroquinate + Phosphate in the cytosol. 3-dehydroquinate synthase (EC 4.2.3.4), encoded by aroB or WP_002987295.1.
- 3-Dehydroquinate → 3-Dehydroshikimate + H2O in the cytosol. 3-dehydroquinate dehydratase, irreversible (EC 4.2.1.10), encoded by aroQ.
- 3-Dehydroshikimate + H+ + Nicotinamide adenine dinucleotide phosphate - reduced ⇌ Nicotinamide adenine dinucleotide phosphate + Shikimate in the cytosol. Shikimate dehydrogenase (EC 1.1.1.282), encoded by I6I88_RS06275.
- ATP + Shikimate → ADP + H+ + Shikimate 5-phosphate in the cytosol. Shikimate kinase (EC 2.7.1.71), encoded by WP_002987295.1.
- Phosphoenolpyruvate + Shikimate 5-phosphate ⇌ 5-O-(1-Carboxyvinyl)-3-phosphoshikimate + Phosphate in the cytosol. 3-phosphoshikimate 1-carboxyvinyltransferase (EC 2.5.1.19), encoded by I6I88_RS01935.
- 5-O-(1-Carboxyvinyl)-3-phosphoshikimate → Chorismate + Phosphate in the cytosol. Chorismate synthase (EC 4.2.3.5), encoded by aroC.
- Chorismate → Prephenate in the cytosol. Chorismate mutase (EC 5.4.99.5), encoded by I6I88_RS01890.
- H+ + Prephenate → CO2 + H2O + Phenylpyruvate in the cytosol. Prephenate dehydratase (EC 4.2.1.91), no gene assigned.
- 2-Oxoglutarate + L-Phenylalanine ⇌ L-Glutamate + Phenylpyruvate in the cytosol. Phenylalanine transaminase (EC 2.6.1.9), encoded by I6I88_RS11775 or I6I88_RS00680 or pdxR.
- 2-Oxoglutarate + L-Tyrosine ⇌ 3-(4-Hydroxyphenyl)pyruvate + L-Glutamate in the cytosol. Tyrosine transaminase (EC 2.6.1.1, 2.6.1.5, 2.6.1.57), encoded by I6I88_RS11775 or I6I88_RS00680 or pdxR.
- H2O + L-Tryptophan ⇌ Indole + Ammonium + Pyruvate in the cytosol. Tryptophanase (L-tryptophan) (EC 4.1.99.1), no gene assigned.
- Indole + L-Serine → H2O + L-Tryptophan in the cytosol. Tryptophan synthase (indole) (EC 4.2.1.20), encoded by trpB.

Genes: I6I88_RS01890, aroC, aroB, WP_002987295.1, aroQ, I6I88_RS11775, I6I88_RS00680, pdxR, I6I88_RS01935, I6I88_RS06275, trpB